Organism: Bos taurus
EC: 1.2.1.18; 1.2.1.27
Copies in the complex: 4

## Reactions catalysed
Malonic semialdehyde + Coenzyme A + NAD => Acetyl-CoA + Carbon dioxide + NADH
(S)-Methylmalonic acid semialdehyde + Water + NAD + Coenzyme A => Propionyl-CoA + NADH + Hydrogen carbonate

## Function
Plays a role in valine and pyrimidine metabolism. Binds fatty acyl-CoA.

Enzyme or complex: Methylmalonate-semialdehyde dehydrogenase [acylating], mitochondrial (ALDH6A1, UniProt Q07536)